Protein lipoylation via endogenous pathway in Prauserella rugosa

Class: Protein modification. Proteins placed by automatic annotation (unreviewed entries).

Sub-pathway: protein N(6)-(lipoyl)lysine from octanoyl-[acyl-carrier-protein]
Step 1 of 2: lipoyl(octanoyl) transferase (EC 2.3.1.181). Genes: lipB (JD82_00101, A0A660CBU3)
  octanoyl-[ACP] + L-lysyl-[protein] = N(6)-octanoyl-L-lysyl-[protein] + holo-[ACP] + H(+) [RHEA:17665]
Step 2 of 2: lipoyl synthase (EC 2.8.1.8). Genes: lipA (JD82_00096, A0A660C407)
  [[Fe-S] cluster scaffold protein carrying a second [4Fe-4S](2+) cluster] + N(6)-octanoyl-L-lysyl-[protein] + 2 oxidized [2Fe-2S]-[ferredoxin] + 2 S-adenosyl-L-methionine + 4 H(+) = [[Fe-S] cluster scaffold protein] + N(6)-[(R)-dihydrolipoyl]-L-lysyl-[protein] + 4 Fe(3+) + 2 hydrogen sulfide + 2 5'-deoxyadenosine + 2 L-methionine + 2 reduced [2Fe-2S]-[ferredoxin] [RHEA:16585]
